Organism: Avicennia marina
Source: MapMan bin assignment (PLAZA 5.0)

Genes assigned to this bin (1):
- MSTRG.12196

MapMan bin: RNA processing > RNA modification > mRNA methylation > adenosine N6-methylation > adenosine N6-methyltransferase complex > component MTA
Identifier: 16.5.8.1.1.1
Parent bin: RNA processing > RNA modification > mRNA methylation > adenosine N6-methylation > adenosine N6-methyltransferase complex
